Histidine biosynthesis in Ignicoccus hospitalis KIN4I

Genome GCF_000017945.1 (Crenarchaeota); 9 of 11 orthologous groups present.

- PrsA, Phosphoribosylpyrophosphate synthetase (COG0462; EC 2.7.6.1): IGNI_RS01305 (WP_011998288.1, 298 aa)
- HisG, ATP phosphoribosyltransferase (COG0040; EC 2.4.2.17): IGNI_RS03895 (WP_012122900.1, 283 aa)
- HisI2, Phosphoribosyl-ATP pyrophosphohydrolase (COG0140; EC 3.6.1.31): IGNI_RS00165 (WP_011998065.1, 102 aa)
- HisI1, Phosphoribosyl-AMP cyclohydrolase (COG0139; EC 3.5.4.19): IGNI_RS02925 (WP_052570476.1, 128 aa)
- HisA, Phosphoribosylformimino-5-aminoimidazole carboxamide ribonucleotide (ProFAR) isomerase (COG0106; EC 5.3.1.16): IGNI_RS00930 (WP_011998213.1, 235 aa)
- HisF, Imidazole glycerol-phosphate, synthase subunit (COG0107; EC 4.3.2.10): IGNI_RS03985 (WP_012122919.1, 255 aa)
- HisH, Imidazole glycerol-phosphate synthase, glutamine amidotransferase subunit (COG0118; EC 4.3.2.10): IGNI_RS00170 (WP_011998066.1, 197 aa)
- HisB2, Imidazole glycerol-phosphate dehydratase (COG0131; EC 4.2.1.19): IGNI_RS04150 (WP_012122951.1, 189 aa)
- HisD, Histidinol dehydrogenase (COG0141; EC 1.1.1.23): IGNI_RS01985 (WP_148202206.1, 392 aa)
Not found in this genome: HisB1/GmhB (COG0241), HIS2 (COG1387)
